Pathway: Biosynthesis of various plant secondary metabolites - Mycetocola spongiae
KEGG pathway mspo00999
Organism: Mycetocola spongiae (Prokaryotes > Bacteria > Actinomycetota > Mycetocola)
Projected from a reference pathway through KEGG orthologs, so not all of it need apply to this organism.
Class: Metabolism > Biosynthesis of other secondary metabolites

Reactions
- L-Methionine => S-Adenosyl-L-methionine. Orthophosphate + Diphosphate + S-Adenosyl-L-methionine <=> ATP + L-Methionine + H2O (R00177, EC 2.5.1.6). Catalysed by S-adenosylmethionine synthetase: metK (KXZ72_02610).
- cis-beta-D-Glucosyl-2-hydroxycinnamate => cis-2-Hydroxycinnamate. cis-beta-D-Glucosyl-2-hydroxycinnamate + H2O <=> cis-2-Hydroxycinnamate + D-Glucose (R04998, EC 3.2.1.21). Catalysed by beta-glucosidase: KXZ72_12725, KXZ72_12895; beta-glucosidase: KXZ72_01775.
